A KEGG organism pathway
Organism: Enterobacter pasteurii (Prokaryotes > Bacteria > Enterobacteria > Enterobacter)
The steps and any description are KEGG's general ones. This genome's genes are matched to them by orthology.

Interactions and regulation (reference wiring, genes placed by orthology)
- iscS activates sseA.
- iscS activates tusA.
- tusA activates tusD.
- tusD activates tusC and tusE.
- tusE activates mnmA by binding.
- moaD binds moeB.
- moaD activates moaE.
- HWQ17_03775 [ynjE] is linked to iscS (relation type not given).
- iscS activates moeB.
- tusB activates tusC.
- iscS activates thiI.
- thiI binds thiF.
- thiS activates thiF.

Genes
- iscS (HWQ17_19400): cysteine desulfurase [K04487; EC 2.8.1.7]
- sseA (HWQ17_19450): 3-mercaptopyruvate sulfurtransferase [K01011; EC 2.8.1.1, 2.8.1.2]
- tusA (HWQ17_14720): sulfurtransferase TusA [K04085; EC 2.8.1.-]
- tusB (HWQ17_15295): sulfurtransferase complex subunit TusB [K07237]
- tusC (HWQ17_15290): sulfurtransferase complex subunit TusC [K07236]
- tusD (HWQ17_15285): sulfurtransferase complex subunit TusD [K07235; EC 2.8.1.-]
- tusE (HWQ17_04855): sulfurtransferase TusE [K11179; EC 2.8.1.-]
- mnmA (HWQ17_04005): tRNA 2-thiouridine(34) synthase MnmA [K00566; EC 2.8.1.13]
- moaE (HWQ17_05935): molybdopterin synthase catalytic subunit MoaE [K03635; EC 2.8.1.12]
- moaA (HWQ17_05955): GTP 3',8-cyclase MoaA [K03639; EC 4.1.99.22]
- moaD (HWQ17_05940): molybdopterin synthase sulfur carrier subunit [K03636]
- HWQ17_03775: sulfurtransferase [K21028; EC 2.8.1.11]
- moeB (HWQ17_05615): molybdopterin-synthase adenylyltransferase MoeB [K21029; EC 2.7.7.80]
- moaC (HWQ17_05945): cyclic pyranopterin monophosphate synthase MoaC [K03637; EC 4.6.1.17]
- mog (HWQ17_09230): molybdopterin adenylyltransferase [K03831; EC 2.7.7.75]
- moaB (HWQ17_05950): molybdenum cofactor biosynthesis protein B [K03638; EC 2.7.7.75]
- thiI (HWQ17_07675): tRNA 4-thiouridine(8) synthase ThiI [K03151; EC 2.8.1.4]
- thiS (HWQ17_11810): sulfur carrier protein ThiS [K03154]
- thiF (HWQ17_11805): thiazole biosynthesis adenylyltransferase ThiF [K03148; EC 2.7.7.73]

Name of this pathway: Sulfur relay system - Enterobacter pasteurii
KEGG pathway ept04122
Class: Genetic Information Processing > Folding, sorting and degradation

Ubiquitin and ubiquitin-like proteins (Ubls) are signalling messengers that control many cellular functions, such as cell proliferation, apoptosis, and DNA repair. It is suggested that Ub-protein modification evolved from prokaryotic sulfurtransfer systems. Molybdenum cofactor (Moco) and thiamin are sulfur-containing cofactors whose biosynthesis includes a key sulfur transfer step that uses unique sulfur carrier proteins, MoaD and ThiS. Ubiquitin, MoaD, and ThiS are all structurally related proteins whose C-termini are activated through adenylation by homologous E1-like enzymes. s2T biosynthesis may share similar chemistry with Moco and thiamin synthesis. In Saccharomyces cerevisiae, Urm1 and Uba4 function as part of a ubl protein conjugation system, though they have sequence homology to bacterial sulfur-transfer enzymes and the ability to function in sulfur transfer.
